# Folate biosynthesis - Ehrlichia muris
KEGG pathway emr00790
Organism: Ehrlichia muris (Prokaryotes > Bacteria > Alphaproteobacteria > Ehrlichia)
Derived from the reference map by orthology, which does not show that the pathway is active here.
Class: Metabolism > Metabolism of cofactors and vitamins

## Tetrahydrofolate biosynthesis, GTP => THF (module M00126, partly present)
1. GTP => Formamidopyrimidine nucleoside triphosphate. GTP + H2O <=> Formamidopyrimidine nucleoside triphosphate (R00428, EC 3.5.4.16). Catalysed by GTP cyclohydrolase IA: EMUR_02110.
2. Formamidopyrimidine nucleoside triphosphate => 2,5-Diaminopyrimidine nucleoside triphosphate. Formamidopyrimidine nucleoside triphosphate + H2O <=> 2,5-Diaminopyrimidine nucleoside triphosphate + Formate (R05046, EC 3.5.4.16). Catalysed by GTP cyclohydrolase IA: EMUR_02110.
3. 2,5-Diaminopyrimidine nucleoside triphosphate <=> 2,5-Diamino-6-(5'-triphosphoryl-3',4'-trihydroxy-2'-oxopentyl)-amino-4-oxopyrimidine (R05048, EC 3.5.4.16). Catalysed by GTP cyclohydrolase IA: EMUR_02110.
4. 2,5-Diamino-6-(5'-triphosphoryl-3',4'-trihydroxy-2'-oxopentyl)-amino-4-oxopyrimidine => 7,8-Dihydroneopterin 3'-triphosphate. 7,8-Dihydroneopterin 3'-triphosphate + H2O <=> 2,5-Diamino-6-(5'-triphosphoryl-3',4'-trihydroxy-2'-oxopentyl)-amino-4-oxopyrimidine (R04639, EC 3.5.4.16). Catalysed by GTP cyclohydrolase IA: EMUR_02110.
5. 7,8-Dihydroneopterin 3'-triphosphate => Dihydroneopterin phosphate. Reaction R04638. No gene is listed for this step.
6. Dihydroneopterin phosphate => 7,8-Dihydroneopterin. Reaction R04621. No gene is listed for this step.
7. 7,8-Dihydroneopterin => 6-(Hydroxymethyl)-7,8-dihydropterin. 7,8-Dihydroneopterin <=> Glycolaldehyde + 6-(Hydroxymethyl)-7,8-dihydropterin (R03504, EC 4.1.2.25). Catalysed by 7,8-dihydroneopterin aldolase/epimerase/oxygenase: EMUR_02155.
8. 6-(Hydroxymethyl)-7,8-dihydropterin => 6-Hydroxymethyl-7,8-dihydropterin diphosphate. ATP + 6-(Hydroxymethyl)-7,8-dihydropterin <=> AMP + 6-Hydroxymethyl-7,8-dihydropterin diphosphate (R03503, EC 2.7.6.3). Catalysed by 2-amino-4-hydroxy-6-hydroxymethyldihydropteridine diphosphokinase: EMUR_03450.
9. From the product of step 7: 6-(Hydroxymethyl)-7,8-dihydropterin => Dihydropteroate. 6-(Hydroxymethyl)-7,8-dihydropterin + 4-Aminobenzoate <=> Dihydropteroate + H2O (R03066, EC 2.5.1.15). Catalysed by dihydropteroate synthase: EMUR_03320, EMUR_03325.
10. From the product of step 8: 6-Hydroxymethyl-7,8-dihydropterin diphosphate => Dihydropteroate. 6-Hydroxymethyl-7,8-dihydropterin diphosphate + 4-Aminobenzoate <=> Diphosphate + Dihydropteroate (R03067, EC 2.5.1.15). Catalysed by dihydropteroate synthase: EMUR_03320, EMUR_03325.
11. Dihydropteroate => Dihydrofolate. ATP + Dihydropteroate + L-Glutamate <=> ADP + Orthophosphate + Dihydrofolate (R02237, EC 6.3.2.12, 6.3.2.17). Catalysed by dihydrofolate synthase / folylpolyglutamate synthase: EMUR_01860.
12. Dihydrofolate <=> Tetrahydrofolate. Reaction R00936 or R00939. No gene is listed for this step.

## Further reactions
- GTP => 2,5-Diamino-6-(5-phospho-D-ribosylamino)pyrimidin-4(3H)-one. GTP + 4 H2O <=> Formate + 2,5-Diamino-6-(5-phospho-D-ribosylamino)pyrimidin-4(3H)-one + 2 Orthophosphate (R00425, EC 3.5.4.25). Catalysed by GTP cyclohydrolase II: EMUR_00065.
- 7,8-Dihydroneopterin => 7,8-Dihydroxanthopterin. 7,8-Dihydroneopterin + Oxygen <=> 7,8-Dihydroxanthopterin + Formate + Glycolaldehyde (R11037, EC 1.13.11.81). Catalysed by 7,8-dihydroneopterin aldolase/epimerase/oxygenase: EMUR_02155.
- 7,8-Dihydroneopterin <=> 7,8-Dihydromonapterin (R11073, EC 5.1.99.8). Catalysed by 7,8-dihydroneopterin aldolase/epimerase/oxygenase: EMUR_02155.
- Tetrahydrofolate <=> THF-L-glutamate. ATP + Tetrahydrofolate + L-Glutamate <=> ADP + Orthophosphate + THF-L-glutamate (R00942, EC 6.3.2.17). Catalysed by dihydrofolate synthase / folylpolyglutamate synthase: EMUR_01860.
- THF-polyglutamate <=> THF-polyglutamate. ATP + THF-polyglutamate(n) + L-Glutamate <=> ADP + Orthophosphate + THF-polyglutamate(n+1) (R04241, EC 6.3.2.17). Catalysed by dihydrofolate synthase / folylpolyglutamate synthase: EMUR_01860.
